MapMan bin: Protein homeostasis > autophagy > phagophore expansion > ATG8-binding cargo receptor activities > cargo receptor protein (NBR1)
Species: Populus trichocarpa
Database: MapMan bin assignment (PLAZA 5.0)
Identifier: 19.3.3.1.2
Parent bin: Protein homeostasis > autophagy > phagophore expansion > ATG8-binding cargo receptor activities

Genes assigned to this bin (3):
- LOC7484413 (protein JOKA2)
- LOC7457775 (protein JOKA2)
- LOC7484412 (protein JOKA2-like)
